CDP-diacylglycerol biosynthesis in Helicobacter cetorum MIT 99-5656

Class: Phospholipid metabolism. Proteins placed by automatic annotation (unreviewed entries).

Sub-pathway: CDP-diacylglycerol from sn-glycerol 3-phosphate
Step 2 of 3: 1-acylglycerol-3-phosphate O-acyltransferase (EC 2.3.1.51). Genes: HCD_04255 (I0ESE6)
  a 1-acyl-sn-glycero-3-phosphate + an acyl-CoA = a 1,2-diacyl-sn-glycero-3-phosphate + CoA [RHEA:19709]
Step 3 of 3: phosphatidate cytidylyltransferase (EC 2.7.7.41). Genes: HCD_08045 (I0EUH4)
  a 1,2-diacyl-sn-glycero-3-phosphate + CTP + H(+) = a CDP-1,2-diacyl-sn-glycerol + diphosphate [RHEA:16229]
